Predicted complex NOP58-POP1
Organism: Homo sapiens
Complex Portal accession: CPX-11012

Components:
- POP1 (Ribonucleases P/MRP protein subunit POP1, UniProt Q99575)
- NOP58 (Nucleolar protein 58, UniProt Q9Y2X3)

hu.MAP: huMAP3_05123.1
Evidence: machine learning method evidence used in automatic assertion (ECO:0008004)